MapMan bin: Carbohydrate metabolism > oxidative pentose phosphate pathway > non-oxidative phase > ribose 5-phosphate isomerase
Species: Chondrus crispus
Database: MapMan bin assignment (Mercator4 X4, Ensembl Plants 39)
Identifier: 3.10.2.1
Parent bin: Carbohydrate metabolism > oxidative pentose phosphate pathway > non-oxidative phase

Genes assigned to this bin (1):
- CHC_T00009264001 (Ribose-5-phosphate isomerase)
